L-arginine degradation via ADI pathway in Mycobacterium heckeshornense

Class: Amino-acid degradation. Proteins placed by automatic annotation (unreviewed entries).

Sub-pathway: carbamoyl phosphate from L-arginine
Step 1 of 2: arginine deiminase (EC 3.5.3.6). Genes: arcA (MHEC_10810, A0A7R7TUZ5)
  L-arginine + H2O = L-citrulline + NH4(+) [RHEA:19597]
